Phosphatidylglycerol biosynthesis in Candidatus Reidiella endopervernicosa

Class: Phospholipid metabolism. Proteins placed by automatic annotation (unreviewed entries).

Sub-pathway: phosphatidylglycerol from CDP-diacylglycerol
Step 2 of 2: phosphatidylglycerophosphatase (EC 3.1.3.27). Genes: HUE57_14920 (A0A6N0HYU9)
  a 1,2-diacyl-sn-glycero-3-phospho-(1'-sn-glycero-3'-phosphate) + H2O = a 1,2-diacyl-sn-glycero-3-phospho-(1'-sn-glycerol) + phosphate [RHEA:33751]
